Organism: Amazonocrinis nigriterrae CENA67. Proteins placed by automatic annotation (unreviewed entries).

Member: dTDP-4-dehydrorhamnose 3,5-epimerase (EC 5.1.3.13). Genes: rfbC (I8748_23095, A0A8J7HYV3), rfbC (I8748_26765, A0A8J7LAR0)
  dTDP-4-dehydro-6-deoxy-alpha-D-glucose = dTDP-4-dehydro-beta-L-rhamnose [RHEA:16969]
Other members. Genes: I8748_02195 (A0A8J7HRI8), rfbD (I8748_19665, A0A8J7LAP6)

Pathway: dTDP-L-rhamnose biosynthesis (carbohydrate biosynthesis) in Amazonocrinis nigriterrae CENA67.
